Organism: Agromyces tardus. Proteins placed by automatic annotation (unreviewed entries).

Member: glycine hydroxymethyltransferase (EC 2.1.2.1). Genes: glyA (EDM22_16775, A0A3M8A1T8)
  (6R)-5,10-methylene-5,6,7,8-tetrahydrofolate + glycine + H2O = (6S)-5,6,7,8-tetrahydrofolate + L-serine [RHEA:15481]
Member: methylenetetrahydrofolate reductase (NADH) (EC 1.5.1.54); methylenetetrahydrofolate reductase [NAD(P)H] (EC 1.5.1.20). Genes: EDM22_10090 (A0A3M8ADV6)
  (6S)-5-methyl-5,6,7,8-tetrahydrofolate + NAD(+) = (6R)-5,10-methylene-5,6,7,8-tetrahydrofolate + NADH + H(+) [RHEA:19821]
Member: methylenetetrahydrofolate dehydrogenase (NADP(+)) (EC 1.5.1.5); methenyltetrahydrofolate cyclohydrolase (EC 3.5.4.9). Genes: folD (EDM22_16770, A0A3M8A266)
  (6R)-5,10-methylene-5,6,7,8-tetrahydrofolate + NADP(+) = (6R)-5,10-methenyltetrahydrofolate + NADPH [RHEA:22812]
  (6R)-5,10-methenyltetrahydrofolate + H2O = (6R)-10-formyltetrahydrofolate + H(+) [RHEA:23700]
Other members. Genes: EDM22_02170 (A0A3M8AL44)

Pathway: tetrahydrofolate interconversion (one-carbon metabolism) in Agromyces tardus.
